Organism: Rhizobium album. Proteins placed by automatic annotation (unreviewed entries).

Sub-pathway: 3-deoxy-D-manno-octulosonate from D-ribulose 5-phosphate
Step 2 of 3: 3-deoxy-8-phosphooctulonate synthase (EC 2.5.1.55). Genes: kdsA (DEM27_14860, A0A2U2DPV3)
  D-arabinose 5-phosphate + phosphoenolpyruvate + H2O = 3-deoxy-alpha-D-manno-2-octulosonate-8-phosphate + phosphate [RHEA:14053]

Pathway: 3-deoxy-D-manno-octulosonate biosynthesis (carbohydrate biosynthesis) in Rhizobium album.
